One subsystem of Path2Models BMID000000141709, a genome-scale metabolic model of Brucella abortus (strain 2308): 90 reactions and 118 genes.
The model assigns no subsystems; reactions are grouped by the KEGG pathway of their KEGG reaction, so a group may be only a fragment of its pathway. Arrows are two-way because the pipeline did not curate directions.

- pyruvate + ATP ⇌ H(+) + ADP + phosphoenolpyruvate in the intracellular. ATP:pyruvate 2-O-phosphotransferase (EC 2.7.1.40), encoded by BAB1_1761 or BAB1_0715 or MetaCyc_GJOQ_1804_MONOMER. KEGG R00200.
- H(+) + pyruvate + GTP ⇌ H(+) + GDP(2-) + phosphoenolpyruvate in the intracellular. GTP:pyruvate 2-O-phosphotransferase (EC 2.7.1.40), encoded by BAB1_1761 or BAB1_0715. KEGG R00430.
- thioredoxin + GDP(2-) ⇌ thioredoxin disulfide + H2O + dGDP in the intracellular. 2'-Deoxyguanosine 5'-diphosphate:oxidized-thioredoxin 2'-oxidoreductase (EC 1.17.4.1), encoded by BAB1_1063 or BAB2_0888 or BAB2_0889. KEGG R02019.
- dGDP + ADP ⇌ ATP + dGMP(2-) in the intracellular. ATP:dGMP phosphotransferase (EC 2.7.4.12, 2.7.4.8), encoded by BAB1_0489. KEGG R02090.
- H2O + dGMP(2-) ⇌ 2'-deoxyguanosine + phosphate in the intracellular. 2'-Deoxyguanosine 5'-monophosphate phosphohydrolase (EC 3.1.3.2, 3.1.3.31, 3.1.3.5, 3.1.3.6, 3.6.1.11), encoded by BAB1_0905. KEGG R01968.
- H2O + dGTP(3-) ⇌ H(+) + triphosphate(4-) + 2'-deoxyguanosine in the intracellular. dGTP triphosphohydrolase (EC 3.1.5.1), encoded by BAB1_0895 or MetaCyc_GJOQ_909_MONOMER. KEGG R01856.
- H(+) + dGMP(2-) + ADP ⇌ ATP + 2'-deoxyguanosine in the intracellular. ATP:deoxyguanosine 5'-phosphotransferase (EC 2.7.1.113, 2.7.1.74), encoded by BAB1_0905. KEGG R01967.
- H2O + dGTP(3-) ⇌ H(+) + diphosphate(3-) + dGMP(2-) in the intracellular. 2'-Deoxyguanosine 5'-triphosphate diphosphohydrolase (EC 3.5.4.25, 3.6.1.-, 3.6.1.19, 3.6.1.23, 3.6.1.55, 3.6.1.56), encoded by BAB1_0175. KEGG R01855.
- H2O + L-glutamine zwitterion + 5-phosphoribosyl diphosphate ⇌ diphosphate(3-) + 5-phosphonato-D-ribosylaminium(1-) + L-glutamate in the intracellular. 5-phosphoribosylamine:diphosphate phospho-alpha-D-ribosyltransferase (glutamate-amidating) (EC 2.4.2.14), encoded by BAB1_0472 or MetaCyc_GJOQ_479_MONOMER. KEGG R01072.
- H2O + 5'-xanthylate(2-) + ATP + L-glutamine zwitterion ⇌ 2 H(+) + diphosphate(3-) + GMP(3-) + AMP + L-glutamate in the intracellular. Xanthosine-5'-phosphate:L-glutamine amido-ligase (AMP-forming) (EC 6.3.4.1, 6.3.5.2), encoded by BAB2_0842 or MetaCyc_GJOQ_3094_MONOMER. KEGG R01231.
- H2O + ATP + L-glutamine zwitterion + N(2)-formyl-N(1)-(5-phospho-D-ribosyl)glycinamide(2-) ⇌ H(+) + 2-(Formamido)-N1-(5-prime-phosphoribosyl)acetamidine + ADP + L-glutamate + phosphate in the intracellular. 5'-Phosphoribosylformylglycinamide:L-glutamine amido-ligase (ADP-forming) (EC 6.3.5.3), encoded by BAB1_0857 or BAB1_0860 or BAB1_0861 or MetaCyc_GJOQ_871_MONOMER or MetaCyc_GJOQ_874_MONOMER or MetaCyc_GJOQ_875_MONOMER. KEGG R04463.
- H(+) + ATP + 2-(Formamido)-N1-(5-prime-phosphoribosyl)acetamidine ⇌ H(+) + 5-amino-1-(5-phosphonato-D-ribosyl)imidazol-3-ium + ADP + phosphate in the intracellular. 2-(Formamido)-N1-(5-phosphoribosyl)acetamidine cyclo-ligase (ADP-forming) (EC 6.3.3.1), encoded by BAB1_0731 or MetaCyc_GJOQ_740_MONOMER. KEGG R04208.
- 2 H(+) + 5-carboxylatoamino-1-(5-O-phosphonato-D-ribosyl)imidazole(3-) + ADP + phosphate ⇌ ATP + 5-amino-1-(5-phosphonato-D-ribosyl)imidazol-3-ium + bicarbonate in the intracellular. 5-amino-1-(5-phospho-D-ribosyl)imidazole:carbon-dioxide ligase (ADP-forming) (EC 6.3.4.18), encoded by BAB1_1758 or MetaCyc_GJOQ_1801_MONOMER. KEGG R07404.
- 2 H(+) + 5-amino-1-(5-phosphonato-D-ribosyl)imidazole-4-carboxylate ⇌ CO(2) + 5-amino-1-(5-phosphonato-D-ribosyl)imidazol-3-ium in the intracellular. 1-(5-phospho-D-ribosyl)-5-amino-4-imidazolecarboxylate carboxy-lyase (EC 4.1.1.21), encoded by MetaCyc_GJOQ_1800_MONOMER or MetaCyc_GJOQ_1801_MONOMER. KEGG R04209.
- 2 H(+) + urea + H2O ⇌ CO(2) + 2 NH4(+) in the intracellular. Urea amidohydrolase (EC 3.5.1.5), encoded by BAB1_0298 or BAB1_0299 or BAB1_0300 or BAB1_1376 or BAB1_1377 or BAB1_1378 or MetaCyc_GJOQ_304_MONOMER or MetaCyc_GJOQ_305_MONOMER or MetaCyc_GJOQ_306_MONOMER or MetaCyc_GJOQ_1406_MONOMER or MetaCyc_GJOQ_1407_MONOMER or MetaCyc_GJOQ_1408_MONOMER. KEGG R00131.
- 2 H(+) + H2O + (-)-ureidoglycolate ⇌ CO(2) + 2 NH4(+) + glyoxylate in the intracellular. (S)-ureidoglycolate amidohydrolase (decarboxylating) (EC 3.5.3.19), encoded by BAB1_0531 or MetaCyc_GJOQ_538_MONOMER. KEGG R00469.
- 2 H(+) + carbamoyl phosphate(2-) + ADP ⇌ CO(2) + NH4(+) + ATP in the intracellular. ATP:carbamate phosphotransferase (EC 2.7.2.2), no gene assigned. KEGG R00150.
- H2O + (S)-2-ureidoglycine ⇌ NH4(+) + (-)-ureidoglycolate in the intracellular. Ureidoglycine aminohydrolase (EC 3.5.3.-, 3.5.3.9), encoded by BAB1_0374 or MetaCyc_GJOQ_381_MONOMER. KEGG R05554.
- H(+) + adenine + H2O ⇌ NH4(+) + hypoxanthine in the intracellular. Adenine aminohydrolase (EC 3.5.4.2), encoded by BAB2_0587 or MetaCyc_GJOQ_2835_MONOMER. KEGG R01244.
- hypoxanthine + 5-phosphoribosyl diphosphate ⇌ diphosphate(3-) + IMP(2-) in the intracellular. IMP:diphosphate phospho-D-ribosyltransferase (EC 2.4.2.8), encoded by BAB1_1986 or MetaCyc_GJOQ_2038_MONOMER. KEGG R01132.
- H(+) + IMP(2-) + L-aspartate(1-) + GTP ⇌ 2 H(+) + GDP(2-) + N(6)-(1,2-dicarboxylatoethyl)-AMP(4-) + phosphate in the intracellular. IMP:L-aspartate ligase (GDP-forming) (EC 6.3.4.4), encoded by BAB1_1695 or MetaCyc_GJOQ_1738_MONOMER. KEGG R01135.
- AMP + fumarate(2-) ⇌ N(6)-(1,2-dicarboxylatoethyl)-AMP(4-) in the intracellular. N6-(1,2-dicarboxyethyl)AMP AMP-lyase (fumarate-forming) (EC 4.3.2.2), encoded by BAB1_0868 or MetaCyc_GJOQ_882_MONOMER. KEGG R01083.
- H(+) + GMP(3-) + ATP ⇌ GDP(2-) + ADP in the intracellular. ATP:GMP phosphotransferase (EC 2.7.4.8), encoded by BAB1_0489 or MetaCyc_GJOQ_1145_MONOMER or MetaCyc_GJOQ_496_MONOMER. KEGG R00332.
- H(+) + guanosine 3',5'-bis(diphosphate) + H2O ⇌ diphosphate(3-) + GDP(2-) in the intracellular. guanosine-3',5'-bis(diphosphate) 3'-diphosphohydrolase (EC 3.1.7.2), encoded by BAB1_0672 or MetaCyc_GJOQ_681_MONOMER. KEGG R00336.
- A 3'-phosphopolynucleotide + phosphate ⇌ GDP(2-) + A 3'-phosphopolynucleotide in the intracellular. polyribonucleotide:phosphate guanylyltransferase (EC 2.7.7.8), encoded by BAB1_2169. KEGG R00439.
- A 3'-phosphopolynucleotide + phosphate ⇌ A 3'-phosphopolynucleotide + ADP in the intracellular. polyribonucleotide:phosphate adenylyltransferase (EC 2.7.7.8), encoded by BAB1_2169. KEGG R00437.
- ATP + A 3'-phosphopolynucleotide ⇌ diphosphate(3-) + A 3'-phosphopolynucleotide in the intracellular. ATP:polynucleotide adenylyltransferase (EC 2.7.7.19, 2.7.7.48, 2.7.7.6), encoded by BAB1_0671 or BAB1_1231 or BAB1_1263 or BAB1_1264. KEGG R00435.
- A 3'-phosphopolynucleotide + GTP ⇌ diphosphate(3-) + A 3'-phosphopolynucleotide in the intracellular. GTP:RNA guanylyltransferase (DNA-directed) (EC 2.7.7.48, 2.7.7.6), encoded by BAB1_0671 or BAB1_1231 or BAB1_1263 or BAB1_1264. KEGG R00441.
- diphosphate(3-) + DNA ⇌ dATP + DNA in the intracellular. Deoxyadenosine 5'-triphosphate:DNA deoxynucleotidyltransferase (DNA-directed) (EC 2.7.7.7), encoded by BAB1_0002 or BAB1_0031 or BAB1_0120 or BAB1_0711 or BAB1_0845 or BAB1_1012 or BAB1_2058 or BAB1_2072 or BAB2_0617 or BAB2_0967. KEGG R00375.
- ATP + dADP ⇌ dATP + ADP in the intracellular. ATP:dADP phosphotransferase (EC 2.7.4.6), encoded by BAB1_0715 or BAB1_1761 or MetaCyc_GJOQ_724_MONOMER. KEGG R01137.
- pyruvate + dATP ⇌ H(+) + dADP + phosphoenolpyruvate in the intracellular. dATP:pyruvate 2-O-phosphotransferase (EC 2.7.1.40), encoded by BAB1_1761 or BAB1_0715. KEGG R01138.
- thioredoxin + ADP ⇌ thioredoxin disulfide + H2O + dADP in the intracellular. 2'-Deoxyadenosine 5'-diphosphate:oxidized-thioredoxin 2'-oxidoreductase (EC 1.17.4.1), encoded by BAB1_1063 or BAB2_0888 or BAB2_0889 or MetaCyc_GJOQ_3141_MONOMER or MetaCyc_GJOQ_3142_MONOMER or MetaCyc_GJOQ_1082_MONOMER. KEGG R02017.
- dADP + ADP ⇌ ATP + dAMP in the intracellular. ATP:dAMP phosphotransferase (EC 2.7.4.11, 2.7.4.3), encoded by BAB1_0742 or BAB1_1234. KEGG R01547.
- H2O + dAMP ⇌ 2'-deoxyadenosine + phosphate in the intracellular. 2'-Deoxyadenosine 5'-monophosphate phosphohydrolase (EC 3.1.3.5), encoded by BAB1_0905. KEGG R02088.
- H(+) + dAMP + ADP ⇌ ATP + 2'-deoxyadenosine in the intracellular. ATP:deoxyadenosine 5'-phosphotransferase (EC 2.7.1.74, 2.7.1.76), encoded by BAB1_0905. KEGG R02089.
- pyruvate + dGTP(3-) ⇌ H(+) + dGDP + phosphoenolpyruvate in the intracellular. dGTP:pyruvate 2-O-phosphotransferase (EC 2.7.1.40), encoded by BAB1_1761 or BAB1_0715. KEGG R01858.
- H(+) + ATP + dGDP ⇌ dGTP(3-) + ADP in the intracellular. ATP:dGDP phosphotransferase (EC 2.7.4.6), encoded by BAB1_0715 or BAB1_1761 or MetaCyc_GJOQ_724_MONOMER. KEGG R01857.
- diphosphate(3-) + DNA ⇌ dGTP(3-) + DNA in the intracellular. Deoxyguanosine 5'-triphosphate:DNA deoxynucleotidyltransferase (DNA-directed) (EC 2.7.7.7), encoded by BAB1_0002 or BAB1_0031 or BAB1_0120 or BAB1_0711 or BAB1_0845 or BAB1_1012 or BAB1_2058 or BAB1_2072 or BAB2_0617 or BAB2_0967. KEGG R00376.
- adenine + 5-phosphoribosyl diphosphate ⇌ diphosphate(3-) + AMP in the intracellular. AMP:diphosphate phospho-D-ribosyltransferase (EC 2.4.2.7, 2.4.2.8), encoded by BAB1_1556 or MetaCyc_GJOQ_1589_MONOMER. KEGG R00190.
- 2 H(+) + diphosphate(3-) + GMP(3-) + AMP ⇌ NH4(+) + 5'-xanthylate(2-) + ATP in the intracellular. Xanthosine-5'-phosphate:ammonia ligase (AMP-forming) (EC 6.3.4.1, 6.3.5.2), encoded by BAB2_0842 or MetaCyc_GJOQ_3094_MONOMER. KEGG R01230.
- H(+) + H2O + guanine ⇌ NH4(+) + 9H-xanthine in the intracellular. Guanine aminohydrolase (EC 3.5.4.3), encoded by BAB1_0383 or MetaCyc_GJOQ_390_MONOMER. KEGG R01676.
- 9H-xanthine + 5-phosphoribosyl diphosphate ⇌ diphosphate(3-) + 5'-xanthylate(2-) in the intracellular. XMP:pyrophosphate phosphoribosyltransferase (EC 2.4.2.22, 2.4.2.8), encoded by BAB1_1986 or BAB1_1066 or MetaCyc_GJOQ_1085_MONOMER. KEGG R02142.
- guanine + 5-phosphoribosyl diphosphate ⇌ diphosphate(3-) + GMP(3-) in the intracellular. GMP:diphosphate 5-phospho-alpha-D-ribosyltransferase (EC 2.4.2.22, 2.4.2.7, 2.4.2.8), encoded by BAB1_1986 or BAB1_1066 or BAB1_1556 or MetaCyc_GJOQ_2038_MONOMER. KEGG R01229.
- guanosine + phosphate ⇌ GMP(3-) + H2O in the intracellular. Guanosine 5'-monophosphate phosphohydrolase (EC 3.1.3.1, 3.1.3.2, 3.1.3.25, 3.1.3.31, 3.1.3.5, 3.1.3.6, 3.6.1.11), encoded by BAB1_0905. KEGG R01227.
- H2O + GTP ⇌ H(+) + diphosphate(3-) + GMP(3-) in the intracellular. GTP diphosphohydrolase (diphosphate-forming) (EC 3.5.4.25, 3.6.1.19, 3.6.1.55, 3.6.1.8, 3.6.1.9), encoded by BAB1_1089 or BAB1_0175. KEGG R00426.
- H(+) + ATP + sulfate ⇌ diphosphate(3-) + adenosine 5'-phosphosulfate in the intracellular. ATP:sulfate adenylyltransferase (EC 2.7.7.4), encoded by BAB1_0193 or BAB1_0194 or MetaCyc_GJOQ_195_MONOMER or MetaCyc_GJOQ_196_MONOMER. KEGG R00529.
- H(+) + 3'-phosphoadenosine-5'-phosphosulfate + ADP ⇌ adenosine 5'-phosphosulfate + ATP in the intracellular. ATP:adenylylsulfate 3'-phosphotransferase (EC 2.7.1.25), encoded by BAB1_0194 or BAB1_0195 or MetaCyc_GJOQ_196_MONOMER. KEGG R00509.
- H2O + ITP(3-) ⇌ H(+) + diphosphate(3-) + IMP(2-) in the intracellular. Inosine 5'-triphosphate pyrophosphohydrolase (EC 3.6.1.-, 3.6.1.19, 3.6.1.8), encoded by BAB1_1089 or BAB1_0175. KEGG R00720.
- inosine + phosphate ⇌ IMP(2-) + H2O in the intracellular. Inosine 5'-monophosphate phosphohydrolase (EC 3.1.3.1, 3.1.3.31, 3.1.3.5), encoded by BAB1_0905. KEGG R01126.
- H(+) + NADH(2-) + 5'-xanthylate(2-) ⇌ IMP(2-) + H2O + NAD(+) in the intracellular. IMP:NAD+ oxidoreductase (EC 1.1.1.205), encoded by BAB2_0851 or MetaCyc_GJOQ_3103_MONOMER. KEGG R01130.
- IMP(2-) + H2O ⇌ 5-formamido-1-(5-phospho-D-ribosyl)imidazole-4-carboxamide(2-) in the intracellular. IMP 1,2-hydrolase (decyclizing) (EC 2.1.2.3, 3.5.4.10), encoded by BAB1_1824 or MetaCyc_GJOQ_1868_MONOMER. KEGG R01127.
- 10-formyltetrahydrofolate(2-) + 5-amino-1-(5-phospho-D-ribosyl)imidazole-4-carboxamide(2-) ⇌ 5-formamido-1-(5-phospho-D-ribosyl)imidazole-4-carboxamide(2-) + (6S)-5,6,7,8-tetrahydrofolate in the intracellular. 10-Formyltetrahydrofolate:5'-phosphoribosyl-5-amino-4-imidazolecarboxamide formyltransferase (EC 2.1.2.3), encoded by BAB1_1824 or BAB1_0730 or MetaCyc_GJOQ_1868_MONOMER. KEGG R04560.
- ATP + 5-amino-1-(5-phospho-D-ribosyl)imidazole-4-carboxamide(2-) + formate ⇌ 5-formamido-1-(5-phospho-D-ribosyl)imidazole-4-carboxamide(2-) + ADP + phosphate in the intracellular. 5-formaminoimidazole-4-carboxamide-1-beta-D-ribofuranosyl 5'-monophosphate synthetase (EC 6.3.4.-), encoded by BAB1_1824. KEGG R06975.
- H(+) + N(2)-formyl-N(1)-(5-phospho-D-ribosyl)glycinamide(2-) + (6S)-5,6,7,8-tetrahydrofolate ⇌ 10-formyltetrahydrofolate(2-) + N(1)-(5-phospho-D-ribosyl)glycinamide(1-) in the intracellular. 10-Formyltetrahydrofolate:5'-phosphoribosylglycinamide formyltransferase (EC 2.1.2.2), encoded by BAB1_0730 or BAB1_1824 or MetaCyc_GJOQ_739_MONOMER. KEGG R04325.
- H(+) + N(1)-(5-phospho-D-ribosyl)glycinamide(1-) + ADP + phosphate ⇌ glycine + ATP + 5-phosphonato-D-ribosylaminium(1-) in the intracellular. 5-Phospho-D-ribosylamine:glycine ligase (ADP-forming) (EC 6.3.4.13), encoded by BAB1_0442 or MetaCyc_GJOQ_449_MONOMER. KEGG R04144.
- hypoxanthine + D-ribose 5-phosphate ⇌ IMP(2-) + H2O in the intracellular. 5'-Inosinate phosphoribohydrolase (EC 3.2.2.12), encoded by BAB1_1986. KEGG R01128.
- H2O + hypoxanthine + NAD(+) ⇌ H(+) + NADH(2-) + 9H-xanthine in the intracellular. hypoxanthine:NAD+ oxidoreductase (EC 1.1.1.204, 1.17.1.4), encoded by BAB1_0377 or MetaCyc_GJOQ_384_MONOMER. KEGG R01768.
- H(+) + NADH(2-) + 7,9-dihydro-1H-purine-2,6,8(3H)-trione ⇌ 9H-xanthine + H2O + NAD(+) in the intracellular. xanthine:NAD+ oxidoreductase (EC 1.1.1.204, 1.17.1.4), encoded by BAB1_0377. KEGG R02103.
- H2O + xanthosine ⇌ 9H-xanthine + beta-D-ribose in the intracellular. Xanthosine ribohydrolase (EC 3.2.2.1), encoded by BAB2_0005. KEGG R02143.
- H2O + adenosine ⇌ adenine + beta-D-ribose in the intracellular. Adenosine ribohydrolase (EC 3.2.2.1, 3.2.2.7, 3.2.2.8), encoded by BAB2_0005. KEGG R01245.
- H2O + inosine ⇌ hypoxanthine + beta-D-ribose in the intracellular. Inosine ribohydrolase (EC 3.2.2.1, 3.2.2.2, 3.2.2.8), encoded by BAB2_0005. KEGG R01770.
- H2O + guanosine ⇌ guanine + beta-D-ribose in the intracellular. Guanosine ribohydrolase (EC 3.2.2.1, 3.2.2.2, 3.2.2.8), encoded by BAB2_0005. KEGG R01677.
- guanine + alpha-D-ribose 1-phosphate(2-) ⇌ guanosine + phosphate in the intracellular. guanosine:phosphate alpha-D-ribosyltransferase (EC 2.4.2.1, 2.4.2.15), no gene assigned. KEGG R02147.
- H2O + hypoxanthine + dioxygen ⇌ 9H-xanthine + hydrogen peroxide in the intracellular. Hypoxanthine:oxygen oxidoreductase (EC 1.17.1.4, 1.17.3.2, 1.2.3.11), encoded by BAB1_0377. KEGG R01769.
- hydrogen peroxide + 7,9-dihydro-1H-purine-2,6,8(3H)-trione ⇌ 9H-xanthine + H2O + dioxygen in the intracellular. Xanthine:oxygen oxidoreductase (EC 1.17.3.2), encoded by BAB1_0377. KEGG R02107.
- 9H-xanthine + alpha-D-ribose 1-phosphate(2-) ⇌ xanthosine + phosphate in the intracellular. Xanthosine:orthophosphate ribosyltransferase (EC 2.4.2.-, 2.4.2.1), no gene assigned. KEGG R02297.
- H2O + 5'-xanthylate(2-) ⇌ xanthosine + phosphate in the intracellular. Xanthosine 5'-phosphate phosphohydrolase (EC 3.1.3.5), encoded by BAB1_0905. KEGG R02719.
- adenine + D-ribose 5-phosphate ⇌ AMP + H2O in the intracellular. AMP phosphoribohydrolase (EC 3.2.2.4), encoded by BAB1_0647 or MetaCyc_GJOQ_655_MONOMER. KEGG R00182.
- adenosine + phosphate ⇌ adenine + alpha-D-ribose 1-phosphate(2-) in the intracellular. Adenosine:phosphate alpha-D-ribosyltransferase (EC 2.4.2.1, 2.4.2.28), encoded by BAB2_0005. KEGG R01561.
- alpha-D-ribose 1-phosphate(2-) ⇌ D-ribose 5-phosphate in the intracellular. D-Ribose 1,5-phosphomutase (EC 5.4.2.2, 5.4.2.7), encoded by BAB1_0055. KEGG R01057.
- H(+) + AMP + 5-phosphoribosyl diphosphate ⇌ ATP + D-ribose 5-phosphate in the intracellular. ATP:D-ribose-5-phosphate diphosphotransferase (EC 2.7.6.1), encoded by BAB1_1549 or MetaCyc_GJOQ_1582_MONOMER. KEGG R01049.
- H(+) + diphosphate(3-) + 5'-xanthylate(2-) ⇌ XTP(3-) + H2O in the intracellular. XTP pyrophosphohydrolase (EC 3.6.1.-, 3.6.1.19), encoded by BAB1_0175. KEGG R02720.
- H2O + ATP ⇌ H(+) + diphosphate(3-) + AMP in the intracellular. ATP diphosphohydrolase (diphosphate-forming) (EC 3.6.1.8, 6.5.1.1, 6.5.1.3), encoded by BAB1_1089. KEGG R00087.
- dITP + H2O ⇌ H(+) + diphosphate(3-) + dIMP in the intracellular. 2'-Deoxyinosine-5'-triphosphate pyrophosphohydrolase (EC 3.6.1.-, 3.6.1.19), encoded by BAB1_0175. KEGG R03531.
- 5-phosphoribosyl diphosphate + 5-amino-4-imidazolecarboxyamide ⇌ diphosphate(3-) + 5-amino-1-(5-phospho-D-ribosyl)imidazole-4-carboxamide(2-) in the intracellular. 1-(5'-Phosphoribosyl)-5-amino-4-imidazolecarboxamide:pyrophosphate phosphoribosyltransferase (EC 2.4.2.7), encoded by BAB1_1556. KEGG R04378.
- (2S)-2-[5-amino-1-(5-O-phosphonato-beta-D-ribosyl)imidazole-4-carboxamido]succinate ⇌ 5-amino-1-(5-phospho-D-ribosyl)imidazole-4-carboxamide(2-) + fumarate(2-) in the intracellular. 1-(5'-Phosphoribosyl)-5-amino-4-(N-succinocarboxamide)-imidazole AMP-lyase (EC 4.3.2.2), encoded by BAB1_0868 or MetaCyc_GJOQ_882_MONOMER. KEGG R04559.
- H(+) + GTP + ADP ⇌ ATP + GDP(2-) in the intracellular. ATP:GDP phosphotransferase (EC 2.7.4.6, 2.7.4.8), encoded by BAB1_0715 or BAB1_1761. KEGG R00330.
- H(+) + H2O + GTP ⇌ H(+) + GDP(2-) + phosphate in the intracellular. GTP phosphohydrolase (EC 3.6.1.15, 3.6.1.3, 3.6.1.5, 3.6.5.-, 3.6.5.1, 3.6.5.2, 3.6.5.3, 3.6.5.4, 3.6.5.5, 3.6.5.6, 3.6.5.n1), encoded by MetaCyc_GJOQ_1897_MONOMER or MetaCyc_GJOQ_1279_MONOMER or MetaCyc_GJOQ_1280_MONOMER or MetaCyc_GJOQ_1294_MONOMER. KEGG R00335.
- H(+) + (2S)-2-[5-amino-1-(5-O-phosphonato-beta-D-ribosyl)imidazole-4-carboxamido]succinate + ADP + phosphate ⇌ ATP + L-aspartate(1-) + 5-amino-1-(5-phosphonato-D-ribosyl)imidazole-4-carboxylate in the intracellular. 1-(5-Phosphoribosyl)-5-amino-4-carboxyimidazole:L-aspartate ligase (ADP-forming) (EC 6.3.2.6), encoded by BAB1_0862 or MetaCyc_GJOQ_876_MONOMER. KEGG R04591.
- 5-amino-1-(5-phosphonato-D-ribosyl)imidazole-4-carboxylate ⇌ 5-carboxylatoamino-1-(5-O-phosphonato-D-ribosyl)imidazole(3-) in the intracellular. 5-carboxyamino-1-(5-phospho-D-ribosyl)imidazole carboxymutase (EC 5.4.99.18), encoded by BAB1_1757 or MetaCyc_GJOQ_1800_MONOMER. KEGG R07405.
- ATP + ADP ⇌ ATP + ADP in the intracellular. ATP:ADP phosphatransferase (EC 2.4.2.12, 2.7.4.6, 3.6.4.10), encoded by BAB1_0715 or BAB1_1761. KEGG R00124.
- AMP + ATP ⇌ 2 ADP in the intracellular. ATP:AMP phosphotransferase (EC 2.7.4.3), encoded by BAB1_0742 or BAB1_1234 or MetaCyc_GJOQ_753_MONOMER or MetaCyc_GJOQ_1256_MONOMER. KEGG R00127.
- H(+) + ATP + IDP ⇌ ITP(3-) + ADP in the intracellular. ATP:IDP phosphotransferase (EC 2.7.4.6), encoded by BAB1_0715. KEGG R00722.
- H(+) + 5-hydroxy-2-oxo-4-ureido-2,5-dihydro-1H-imidazole-5-carboxylate ⇌ 5-hydroxyisouric acid + H2O in the intracellular. 5-hydroxyisourate amidohydrolase (EC 3.5.2.17), encoded by BAB1_0532. KEGG R06601.
- 2 H(+) + guanosine 3',5'-bis(diphosphate) + phosphate ⇌ H(+) + guanosine 3'-diphosphate 5'-triphosphate + H2O in the intracellular. guanosine 3'-diphosphate 5'-triphosphate 5'-phosphohydrolase (EC 3.6.1.11, 3.6.1.40), encoded by BAB1_0773 or BAB2_0555. KEGG R03409.
- H(+) + AMP + guanosine 3'-diphosphate 5'-triphosphate ⇌ ATP + GTP in the intracellular. ATP:GTP 3'-diphosphotransferase (EC 2.7.6.5), encoded by MetaCyc_GJOQ_681_MONOMER. KEGG R00429.
- H2O + ATP ⇌ H(+) + ADP + phosphate in the intracellular. ATP phosphohydrolase (EC 3.6.3.6), encoded by BAB1_1089 or MetaCyc_GJOQ_3136_MONOMER or MetaCyc_GJOQ_3338_MONOMER or MetaCyc_GJOQ_1980_MONOMER. KEGG R00086.
- dIDP + ATP ⇌ dITP + ADP in the intracellular. ATP:dIDP phosphotransferase (EC 2.7.4.6), encoded by BAB1_0715. KEGG R03530.
- H(+) + AMP + ADP ⇌ adenosine + ATP in the intracellular. ATP:adenosine 5'-phosphotransferase (EC 2.7.1.20, 2.7.1.74), encoded by BAB1_0905. KEGG R00185.
- adenosine + phosphate ⇌ AMP + H2O in the intracellular. Adenosine 5'-monophosphate phosphohydrolase (EC 3.1.3.1, 3.1.3.2, 3.1.3.31, 3.1.3.5, 3.1.3.6, 3.6.1.11, 3.6.1.5, 3.6.1.9), encoded by BAB1_0905. KEGG R00183.

Subsystem: Purine metabolism